A KEGG organism pathway
Organism: Pseudomonas tohonis (Prokaryotes > Bacteria > other Gammaproteobacteria > Pseudomonas)
The steps and any description are KEGG's general ones. This genome's genes are matched to them by orthology.

Interactions and regulation (reference wiring, genes placed by orthology)
  TUM18999_13540 [MMAB] activates Cob(II)alamin by binding.

Genes
  TUM18999_13540: ATP--cobalamin adenosyltransferase [K00798; EC 2.5.1.17]
  metH (TUM18999_20660): methionine synthase [K00548; EC 2.1.1.13]

This pathway is Cobalamin transport and metabolism - Pseudomonas tohonis.
KEGG pathway ptw04980
Class: Organismal Systems > Digestive system
